LPS core biosynthesis in Capnocytophaga cynodegmi

Class: Bacterial outer membrane biogenesis. Proteins placed by automatic annotation (unreviewed entries).

Member: lipid IVA 3-deoxy-D-manno-octulosonic acid transferase (EC 2.4.99.12). Genes: CCYN2B_140064 (A0A0B7H195)
  lipid IVA (E. coli) + CMP-3-deoxy-beta-D-manno-octulosonate = alpha-Kdo-(2->6)-lipid IVA (E. coli) + CMP + H(+) [RHEA:28066]
